# Enzyme classification > EC_1 oxidoreductases > EC_1 > 3 oxidoreductase acting on CH-CH group of donor

Organism: Ostreococcus lucimarinus
Source: MapMan bin assignment (Mercator4 X4, Ensembl Plants 39)

Genes assigned to this bin (6):
- OSTLU_12783 (hypothetical protein)
- OSTLU_26674 (predicted protein)
- OSTLU_36653 (predicted protein)
- OSTLU_41633 (predicted protein)
- OSTLU_45262 (predicted protein)
- OSTLU_4811 (predicted protein)

Identifier: 50.1.3
Parent bin: Enzyme classification > EC_1 oxidoreductases
